One subsystem of EMBL GEMs Mycobacterium salmoniphilum D16Q15, a genome-scale metabolic model of Mycobacterium salmoniphilum D16Q15: 3 reactions and 5 genes.
The model file names no subsystems; reactions are grouped by the subsystem or pathway that their identifiers have in BiGG, VMH, KEGG or MetaCyc, so a group may be only a fragment of its pathway.

1. L-alanine dehydrogenase, EC 1.4.1.1
   L-Alanine + H2O + NAD+ -> H+ + NADH + Ammonium + Pyruvate  (cytosol)
   Genes: WP_078326867.1

2. Pyridoxal-5-phosphate synthase
   Glyceraldehyde 3-phosphate + L-Glutamine + Alpha-D-Ribose 5-phosphate -> L-Glutamate + H+ + 3 H2O + Phosphate + Pyridoxal 5'-phosphate  (cytosol)
   Genes: pdxS [WP_078327352_1] and WP_078327354.1

3. Ornithine transacetylase, EC 2.3.1.35
   N2-Acetyl-L-ornithine + L-Glutamate <-> N-Acetyl-L-glutamate + Ornithine  (cytosol)
   Genes: WP_078323695.1 or WP_099051733.1

Subsystem: Amino Acid Metabolism